# Propanoate metabolism - Polaribacter reichenbachii
KEGG pathway prn00640
Organism: Polaribacter reichenbachii (Prokaryotes > Bacteria > Bacteroidota > Polaribacter)
Projected from a reference pathway through KEGG orthologs, so not all of it need apply to this organism.
Only part of this genome's gene assignments is listed here.
Class: Metabolism > Carbohydrate metabolism

Propanoyl-CoA metabolism, propanoyl-CoA => succinyl-CoA (module M00741, partly present):
1) Propanoyl-CoA => (S)-Methylmalonyl-CoA. Reaction R01859.
2) (S)-Methylmalonyl-CoA <=> (R)-Methylmalonyl-CoA. (R)-Methylmalonyl-CoA <=> (S)-Methylmalonyl-CoA (R02765, EC 5.1.99.1). Catalysed by methylmalonyl-CoA/ethylmalonyl-CoA epimerase: BW723_07235.
3) (R)-Methylmalonyl-CoA <=> Succinyl-CoA (R00833, EC 5.4.99.2). Catalysed by methylmalonyl-CoA mutase: BW723_09895, BW723_09900.

Further reactions:
(Z)-But-2-ene-1,2,3-tricarboxylate <=> (2S,3R)-3-Hydroxybutane-1,2,3-tricarboxylate. (2S,3R)-3-Hydroxybutane-1,2,3-tricarboxylate <=> (Z)-But-2-ene-1,2,3-tricarboxylate + H2O (R04425, EC 4.2.1.99). Catalysed by aconitate hydratase 2 / 2-methylisocitrate dehydratase: BW723_13410; aconitate hydratase A / 2-methylisocitrate dehydratase: BW723_13415.
Propanoyl-CoA <=> Propionyladenylate. Propionyladenylate + CoA <=> AMP + Propanoyl-CoA (R00926, EC 6.2.1.1). Catalysed by acetyl-CoA synthetase: BW723_03270, BW723_03700, BW723_16925.
Propionyladenylate <=> Propanoate. ATP + Propanoate <=> Diphosphate + Propionyladenylate (R01354, EC 6.2.1.1). Catalysed by acetyl-CoA synthetase: BW723_03270, BW723_03700, BW723_16925.
Propanoyl phosphate <=> Propanoyl-CoA. Propanoyl-CoA + Orthophosphate <=> Propanoyl phosphate + CoA (R00921, EC 2.3.1.8). Catalysed by phosphate acetyltransferase: BW723_15165.
2-Oxobutanoate <=> Propanoyl-CoA. 2-Oxobutanoate + CoA <=> Propanoyl-CoA + Formate (R06987, EC 2.3.1.54). Catalysed by formate C-acetyltransferase: BW723_03305.
Thiamin diphosphate + 2-Oxobutanoate => 2-(alpha-Hydroxypropyl)thiamine diphosphate. 2-Oxobutanoate + Thiamin diphosphate <=> 2-(alpha-Hydroxypropyl)thiamine diphosphate + CO2 (R10996, EC 1.2.4.4). Catalysed by 2-oxoisovalerate dehydrogenase E1 component: BW723_13870.
2-(alpha-Hydroxypropyl)thiamine diphosphate + Enzyme N6-(lipoyl)lysine <=> Enzyme N6-(S-propyldihydrolipoyl)lysine + Thiamin diphosphate (R10997, EC 1.2.4.4). Catalysed by 2-oxoisovalerate dehydrogenase E1 component: BW723_13870.
Enzyme N6-(dihydrolipoyl)lysine => Enzyme N6-(lipoyl)lysine. Enzyme N6-(dihydrolipoyl)lysine + NAD+ <=> Enzyme N6-(lipoyl)lysine + NADH + H+ (R07618, EC 1.8.1.4). Catalysed by dihydrolipoyl dehydrogenase: BW723_07465, BW723_11165.
Propanoate <=> Propanoyl phosphate. ATP + Propanoate <=> ADP + Propanoyl phosphate (R01353, EC 2.7.2.1). Catalysed by acetate kinase: BW723_15170.
Acetyl-CoA => Malonyl-CoA. ATP + Acetyl-CoA + HCO3- <=> ADP + Orthophosphate + Malonyl-CoA (R00742, EC 6.4.1.2). Catalysed by acetyl-CoA carboxylase, biotin carboxylase subunit: BW723_04490; acetyl-CoA carboxylase carboxyl transferase subunit alpha: BW723_12455; acetyl-CoA carboxylase carboxyl transferase subunit beta: BW723_02475.
Succinate <=> Succinyl-CoA. ATP + Succinate + CoA <=> ADP + Orthophosphate + Succinyl-CoA (R00405, EC 6.2.1.5). Catalysed by succinyl-CoA synthetase alpha subunit: BW723_15265; succinyl-CoA synthetase beta subunit: BW723_11850.
